Organism: Kosmotoga olearia TBF 19.5.1. Proteins placed by automatic annotation (unreviewed entries).

Sub-pathway: isopentenyl diphosphate from 1-deoxy-D-xylulose 5-phosphate
Step 1 of 6: 1-deoxy-D-xylulose-5-phosphate reductoisomerase (EC 1.1.1.267). Genes: dxr (Kole_0909, C5CGN6)
  2-C-methyl-D-erythritol 4-phosphate + NADP(+) = 1-deoxy-D-xylulose 5-phosphate + NADPH + H(+) [RHEA:13717]
Step 2 of 6: 2-C-methyl-D-erythritol 4-phosphate cytidylyltransferase (EC 2.7.7.60). Genes: ispD (Kole_1785, C5CFX6)
  2-C-methyl-D-erythritol 4-phosphate + CTP + H(+) = 4-CDP-2-C-methyl-D-erythritol + diphosphate [RHEA:13429]
Step 3 of 6: 4-(cytidine 5'-diphospho)-2-C-methyl-D-erythritol kinase (EC 2.7.1.148). Genes: ispE (Kole_1589, C5CF10)
  4-CDP-2-C-methyl-D-erythritol + ATP = 4-CDP-2-C-methyl-D-erythritol 2-phosphate + ADP + H(+) [RHEA:18437]
Step 5 of 6: (E)-4-hydroxy-3-methylbut-2-enyl-diphosphate synthase (flavodoxin) (EC 1.17.7.3). Genes: ispG (Kole_0911, C5CGP1)
  (2E)-4-hydroxy-3-methylbut-2-enyl diphosphate + oxidized [flavodoxin] + H2O + 2 H(+) = 2-C-methyl-D-erythritol 2,4-cyclic diphosphate + reduced [flavodoxin] [RHEA:43604]

Pathway: isopentenyl diphosphate biosynthesis via DXP pathway (isoprenoid biosynthesis) in Kosmotoga olearia TBF 19.5.1.
